Heme biosynthesis

Organism: Caenorhabditis elegans
Source: Reactome R-CEL-189451; GO: heme biosynthetic process (GO:0006783)

Inferred computationally, by protein orthology, from the curated human pathway; names of forms and residue numbers follow that pathway's proteins.

Parent pathway: Porphyrin metabolism

Evidence (PubMed): 26774916, 10522552, 20506125, 16839620

Steps in order:

1. FECH binds Fe2+ to PRIN9 to form heme
Reaction: PRIN9 [mitochondrial matrix] + Fe2+ [mitochondrial matrix] -> heme b [mitochondrial inner membrane] + 2 H+ [mitochondrial matrix]
Enzyme or catalyst: 2x(FECH:2Fe-2S cluster) [mitochondrial inner membrane], protoporphyrin ferrochelatase activity (EC 4.98.1.1)
Inhibited by: Pb2+ [mitochondrial matrix]
Where:
  PRIN9 = protoporphyrin(2-)
  2x(FECH:2Fe-2S cluster) = complex of 2 2Fe-2S, 2 fecl-1
  Pb2+ = lead(0)
Evidence (PubMed): 3327432, 11175906
Next: step 2

2. COX10 transforms heme to heme O
Reaction: H2O [mitochondrial matrix] + FPP [mitochondrial matrix] + heme b [mitochondrial inner membrane] -> heme O [mitochondrial inner membrane] + PPi [mitochondrial matrix]
Enzyme or catalyst: cox-10 [mitochondrial inner membrane], protoheme IX farnesyltransferase activity (EC 2.5.1.141)
Where:
  FPP = 2-trans,6-trans-farnesyl diphosphate(3-)
  heme O = ferroheme o(2-)
Evidence (PubMed): 9177788, 8078902, 34428995
Next: step 3

3. COX15 transforms heme O to heme A
Reaction: H2O [mitochondrial matrix] + 2 hydrogen acceptor [mitochondrial matrix] + heme O [mitochondrial inner membrane] -> heme A [mitochondrial inner membrane] + 2 hydrogen donor [mitochondrial matrix]
Enzyme or catalyst: cox-15 [mitochondrial inner membrane], heme A synthase activity (EC 1.17.99.9)
Where:
  heme A = ferroheme a(2-)
Evidence (PubMed): 12474143, 15863660, 34428995, 9878253, 15235026

4. heme b(in) = heme b(out)
Reaction: heme [mitochondrial matrix] -> ferroheme [cytosol]
Enzyme or catalyst: FLVCR1-2 (C09D4.1) [mitochondrial inner membrane], heme transmembrane transporter activity
Where:
  heme = ferroheme b(2-)
  ferroheme = ferroheme b(2-)
Evidence (PubMed): 23187127
Next: step 6, step 5

5. heme b(in) = heme b(out)
Reaction: ferroheme [cytosol] -> heme [extracellular region]
Enzyme or catalyst: FLVCR1-1 (C09D4.1) [plasma membrane], heme transmembrane transporter activity
Evidence (PubMed): 18815190, 24782769, 15369674

6. Export of heme to the blood by ABCG2
Reaction: ferroheme [cytosol] + ATP [cytosol] + H2O [cytosol] -> H+ [cytosol] + ADP [cytosol] + heme [extracellular region] + Pi [cytosol]
Enzyme or catalyst: ABCG2 tetramer [plasma membrane], ABC-type heme transporter activity (EC 7.6.2.5)
Where:
  ABCG2 tetramer = complex of 4 abcx-1 {L-cystine (cross-link) at 603}
Evidence (PubMed): 14576842, 15044468, 24782769, 15001581, 12958161

Members (5): C09D4.1, abcx-1, cox-10, cox-15, fecl-1